Organism: Salinicola corii. Proteins placed by automatic annotation (unreviewed entries).

Member: aconitate hydratase (EC 4.2.1.3); 2-methylisocitrate dehydratase (EC 4.2.1.99). Genes: acnB (F0A16_12255, A0A640WCX2)
  citrate = D-threo-isocitrate [RHEA:10336]
  (2S,3R)-3-hydroxybutane-1,2,3-tricarboxylate = 2-methyl-cis-aconitate + H2O [RHEA:17941]
Member: methylisocitrate lyase (EC 4.1.3.30). Genes: prpB (F0A16_20720, A0A640W730)
  (2S,3R)-3-hydroxybutane-1,2,3-tricarboxylate = pyruvate + succinate [RHEA:16809]
Member: 2-methylcitrate dehydratase (EC 4.2.1.79). Genes: prpD (F0A16_20710, A0A640WA49)
  (2S,3S)-2-methylcitrate = 2-methyl-cis-aconitate + H2O [RHEA:17725]

Pathway: propanoate degradation (organic acid metabolism) in Salinicola corii.
